Organism: Mus musculus (translated from human by orthology)

Regulation collected from pathway and interaction resources:
Cdk2 (Cyclin-dependent kinase 2) acts on [this gene product] [HPRD, NetworKIN, PhosphoSite, iPTMnet, phosphoELM; PMID 17570479, 15302935, 17287340, 18079698, 19276368, 19664995, 20164059, 24117733, 27281782, 27875297]
Ppm1d (Protein phosphatase 1D) inhibits [this gene product] [DEPOD, SIGNOR, SPIKE; PMID 15327777, 15870257, 16189514]
Gsk3b (Glycogen synthase kinase-3 beta) inhibits [this gene product] [NetworKIN, PhosphoSite, SIGNOR, iPTMnet; PMID 17570479, 27875297]
Gsk3a (Glycogen synthase kinase-3 alpha) inhibits [this gene product] [PhosphoSite, SIGNOR, iPTMnet; PMID 27875297]
Signalling regulators without a cited paper, each acts on [this gene product]: Cdk1 [HPRD, PhosphoSite, iPTMnet, phosphoELM]
E2f1 (Transcription factor E2F1) induces transcription of [this gene product] [ExTRI, JASPAR, NTNU.Curated, RegNetwork, TRED, DoRothEA confidence C; PMID 7534293]
Esr1 (Estrogen receptor) regulates transcription of [this gene product] [HTRIdb; PMID 18414489]
Transcription factors without a cited paper, each regulates transcription of [this gene product]: E2f4 [PAZAR, ReMap, RegNetwork, TRED, DoRothEA confidence A]
Transcription factors without a cited paper, each induces transcription of [this gene product]: Sp1 [ENCODE-proximal, RegNetwork, TFactS, TRED, TRRD, DoRothEA confidence A]
Dephosphorylation at Thr6 by Ppm1d [DEPOD; PMID 15327777]
Phosphorylation at Ser12 by Cdk1 [SIGNOR; PMID 18079698]; Ccnb1 [SIGNOR; PMID 18079698]; Cdk2 [HPRD, PhosphoSite, SIGNOR, phosphoELM; PMID 18079698]; Ccne2 [HPRD, PhosphoSite, SIGNOR, phosphoELM; PMID 18079698]; Cdk4 [SIGNOR; PMID 18079698]; Ccnd1 [SIGNOR; PMID 18079698]; Ccna2 [SIGNOR; PMID 18079698]
Phosphorylation at Ser23 by Cdk1 [SIGNOR; PMID 18079698]; Ccnb1 [SIGNOR; PMID 18079698]; Cdk2 [PhosphoSite, SIGNOR; PMID 18079698]; Ccne2 [PhosphoSite, SIGNOR; PMID 18079698]; Cdk4 [SIGNOR; PMID 18079698]; Ccnd1 [SIGNOR; PMID 18079698]; Ccna2 [SIGNOR; PMID 18079698]
Binding partners, no direction known: Pcna [HINT, HPRD, LMPID, SPIKE; PMID 10393198, 12171929, 16189514]; Rpa2 [DIP, HINT, HPRD, IntAct, Lit-BM-17, SPIKE; PMID 9045683, 10393198, 10982866, 11081631, 24910198, 24332808, 10872450, 16189514]

Target: Ung
Identifier: P97931
Protein name: Uracil-DNA glycosylase